MapMan bin: RNA processing > RNA surveillance > exosome complex > EXO9 core complex > component MTR3/RRP41L
Species: Marchantia polymorpha
Database: MapMan bin assignment (PLAZA 5.0)
Identifier: 16.4.1.1.9
Parent bin: RNA processing > RNA surveillance > exosome complex > EXO9 core complex

Genes assigned to this bin (1):
- Mapoly0055s0093
